# Glycerolipid metabolism - Caloramator sp. E03
KEGG pathway cale00561
Organism: Caloramator sp. E03 (Prokaryotes > Bacteria > Clostridia > Caloramator)
Genes are placed on KEGG's reference pathway by orthology. The organism may not use every step.
Class: Metabolism > Lipid metabolism

## Reactions
1-Acyl-sn-glycerol 3-phosphate => Phosphatidate. Phosphatidate + CoA <=> 1-Acyl-sn-glycerol 3-phosphate + Acyl-CoA (R02241, EC 2.3.1.51). Catalysed by 1-acyl-sn-glycerol-3-phosphate acyltransferase: FDN13_13485, FDN13_02280.
Glycerol => sn-Glycerol 3-phosphate. ATP + Glycerol <=> ADP + sn-Glycerol 3-phosphate (R00847, EC 2.7.1.30). Catalysed by glycerol kinase: glpK (FDN13_08175), glpK (FDN13_06245).
1,2-Diacyl-sn-glycerol => Phosphatidate. ATP + 1,2-Diacyl-sn-glycerol <=> ADP + Phosphatidate (R02240, EC 2.7.1.107). Catalysed by diacylglycerol kinase (ATP): FDN13_01085; diacylglycerol kinase (ATP): FDN13_13440.
1,2-Diacyl-sn-glycerol => 3-D-Glucosyl-1,2-diacylglycerol. UDP-glucose + 1,2-Diacyl-sn-glycerol <=> UDP + 3-D-Glucosyl-1,2-diacylglycerol (R02689, EC 2.4.1.315). Catalysed by processive 1,2-diacylglycerol beta-glucosyltransferase: FDN13_06635.
3-D-Glucosyl-1,2-diacylglycerol => Diglucosyldiacylglycerol. 3-D-Glucosyl-1,2-diacylglycerol + UDP-glucose <=> Diglucosyldiacylglycerol + UDP (R04377, EC 2.4.1.315). Catalysed by processive 1,2-diacylglycerol beta-glucosyltransferase: FDN13_06635.
Glycerone => Glycerone phosphate. Phosphoenolpyruvate + Glycerone <=> Pyruvate + Glycerone phosphate (R01012, EC 2.7.1.121). Catalysed by phosphoenolpyruvate---glycerone phosphotransferase subunit DhaK: dhaK (FDN13_06225), dhaK (FDN13_13750); phosphoenolpyruvate---glycerone phosphotransferase subunit DhaL: dhaL (FDN13_06220), dhaL (FDN13_13755); phosphoenolpyruvate---glycerone phosphotransferase subunit DhaM: dhaM (FDN13_06215), dhaM (FDN13_13760).
D-Glycerate => 2-Phospho-D-glycerate. D-Glycerate + ATP <=> 2-Phospho-D-glycerate + ADP (R08572, EC 2.7.1.165). Catalysed by glycerate 2-kinase: FDN13_12760.
Acyl-[acyl-carrier protein] => Acyl phosphate. Acyl-[acyl-carrier protein] + Orthophosphate <=> Acyl phosphate + Acyl-carrier protein (R12240, EC 2.3.1.274). Catalysed by phosphate acyltransferase: plsX (FDN13_00185).
